Organism: Fructilactobacillus sanfranciscensis TMW 1.1304. Proteins placed by automatic annotation (unreviewed entries).

Member: phosphatidylglycerol--prolipoprotein diacylglyceryl transferase (EC 2.5.1.145). Genes: lgt (LSA_05130, G2KVD9)
  L-cysteinyl-[prolipoprotein] + a 1,2-diacyl-sn-glycero-3-phospho-(1'-sn-glycerol) = an S-1,2-diacyl-sn-glyceryl-L-cysteinyl-[prolipoprotein] + sn-glycerol 1-phosphate + H(+) [RHEA:56712]

Pathway: lipoprotein biosynthesis (diacylglyceryl transfer) (protein modification) in Fructilactobacillus sanfranciscensis TMW 1.1304.
